One subsystem of EMBL GEMs Salinivirga cyanobacteriivorans L21 Spi D4, a genome-scale metabolic model of Salinivirga cyanobacteriivorans L21 Spi D4: 57 reactions and 29 genes.
The model file names no subsystems; reactions are grouped by the subsystem or pathway that their identifiers have in BiGG, VMH, KEGG or MetaCyc, so a group may be only a fragment of its pathway.

- D-Arabinose 5-phosphate + H2O + Phosphoenolpyruvate → 3-Deoxy-D-manno-octulosonate 8-phosphate + Phosphate in the cytosol. 3-deoxy -D-manno-octulosonic -acid 8-phosphate synthase (EC 2.5.1.55), encoded by WP_057954749.1.
- H2O + 3-Deoxy-D-manno-octulosonate 8-phosphate → 3-Deoxy-D-manno-2-octulosonate + Phosphate in the cytosol. 3-deoxy-manno-octulosonate-8-phosphatase (EC 3.1.3.45), encoded by WP_057951861.1.
- CTP + 3-Deoxy-D-manno-2-octulosonate → CMP-3-deoxy-D-manno-octulosonate + Diphosphate in the cytosol. 3-deoxy-manno-octulosonate cytidylyltransferase (EC 2.7.7.38), encoded by WP_057953426.1.
- CMP-3-deoxy-D-manno-octulosonate + 2,3,2'3'-Tetrakis(beta-hydroxymyristoyl)-D-glucosaminyl-1,6-beta-D-glucosamine 1,4'-bisphosphate → CMP + H+ + KDO-lipid IV(A) in the cytosol. 3-deoxy-D-manno-octulosonic acid transferase (EC 2.4.99.12), encoded by WP_057952776.1.
- CMP-3-deoxy-D-manno-octulosonate + KDO-lipid IV(A) → CMP + H+ + KDO(2)-lipid IV(A) in the cytosol. 3-deoxy-D-manno-octulosonic acid transferase (EC 2.4.99.13), encoded by WP_057952776.1.
- Dodecanoyl-ACP (n-C12:0ACP) + KDO(2)-lipid IV(A) → Acyl carrier protein + KDO(2)-lipid IV(A) with laurate in the cytosol. Endotoxin Synthesis (lauroyl transferase) (EC 2.3.1.241), no gene assigned.
- (R)-3-Hydroxytetradecanoyl-[acyl-carrier protein] + UDP-N-acetyl-D-glucosamine ⇌ Acyl carrier protein + UDP-3-O-(3-hydroxytetradecanoyl)-N-acetylglucosamine in the cytosol. UDP-N-acetylglucosamine acyltransferase (EC 2.3.1.129), encoded by WP_057954881.1 or (WP_057953439.1 and WP_057954881.1).
- (R)-3-Hydroxytetradecanoyl-[acyl-carrier protein] + UDP-2-N-acetylglucose-2,3-diamine ⇌ Acyl carrier protein + H+ + UDP-3-N-(3-hydroxytetradecanoyl)-2-N-acetylglucosediamine in the cytosol. UDP-2-N-acetylglucose-2,3-diamine acyltransferase, encoded by WP_057954881.1.
- H2O + UDP-3-N-(3-hydroxytetradecanoyl)-2-N-acetylglucosediamine → Acetate + UDP-3-N-(3-hydroxytetradecanoyl)-glucose-2,3-diamine in the cytosol. UDP-3-N-2-N-acetylglucosediamine deacetylase, no gene assigned.
- (R)-3-Hydroxytetradecanoyl-[acyl-carrier protein] + UDP-3-N-(3-hydroxytetradecanoyl)-glucose-2,3-diamine → Acyl carrier protein + H+ + UDP-2,3-bis(3-hydroxytetradecanoyl)glucosediamine in the cytosol. UDP-3-N-(3-hydroxymyristoyl)glucosediamine 2-N-acyltransferase, encoded by WP_057954868.1.
- 2,3-Bis(3-hydroxytetradecanoyl)-beta-D-glucosediamine 1-phosphate + UDP-2,3-bis(3-hydroxytetradecanoyl)glucosediamine → H+ + UDP + Lipid A Disaccharide (glucosediaminyl) in the cytosol. Lipid A disaccaride synthase (glucosediaminyl), encoded by WP_057954225.1.
- ATP + Lipid A Disaccharide (glucosediaminyl) → ADP + H+ + 2,3,2'3'-Tetrakis(beta-hydroxymyristoyl)-D-glucosaminyl-1,6-beta-D-glucosediaminyl 1,4'-bisphosphate in the cytosol. Tetraacyldisaccharide 4'kinase (glucosediaminyl), encoded by WP_057953526.1.
- CMP-3-deoxy-D-manno-octulosonate + 2,3,2'3'-Tetrakis(beta-hydroxymyristoyl)-D-glucosaminyl-1,6-beta-D-glucosediaminyl 1,4'-bisphosphate → CMP + H+ + KDO-lipid IV(A) (glucosediaminyl) in the cytosol. 3-deoxy-D-manno-octulosonic acid transferase (glucosediaminyl), encoded by WP_057952776.1.
- CMP-3-deoxy-D-manno-octulosonate + KDO-lipid IV(A) (glucosediaminyl) → CMP + H+ + KDO(2)-lipid IV(A) (glucosediaminyl) in the cytosol. 3-deoxy-D-manno-octulosonic acid transferase (glucosediaminyl), encoded by WP_057952776.1.
- Dodecanoyl-ACP (n-C12:0ACP) + KDO(2)-lipid IV(A) (glucosediaminyl) → Acyl carrier protein + KDO(2)-lipid IV(A) with laurate (glucosediaminyl) in the cytosol. Endotoxin Synthesis (lauroyl transferase) (glucosediaminyl), no gene assigned.
- Myristoyl-ACP (n-C14:0ACP) + KDO(2)-lipid IV(A) with laurate (glucosediaminyl) → Acyl carrier protein + KDO(2)-lipid (A) (glucosediaminyl) in the cytosol. Endotoxin Synthesis (myristoyl transferase) (glucosediaminyl), no gene assigned.
- ADP-L-glycero-D-manno-heptose + KDO(2)-lipid (A) (glucosediaminyl) → ADP + H+ + Heptosyl-kdo2-lipidA (glucosediaminyl) in the cytosol. Heptosyltransferase I (LPS core synthesis) (glucosediaminyl), no gene assigned.
- ADP-L-glycero-D-manno-heptose + Heptosyl-kdo2-lipidA (glucosediaminyl) → ADP + H+ + Heptosyl-heptosyl-kdo2-lipidA (glucosediaminyl) in the cytosol. Heptosyltransferase II (LPS core synthesis) (glucosediaminyl), no gene assigned.
- UDPglucose + Heptosyl-heptosyl-kdo2-lipidA (glucosediaminyl) → H+ + UDP + Glucosyl-heptosyl-heptosyl-kdo2-lipidA (glucosediamine) in the cytosol. Glucosyltransferase (LPS core synthesis) (glucosediamine) (glucosyl-(1->4Hep1)-heptosyl-(1->3)-heptosyl-(1->5)-kdo2-lipidA), encoded by WP_057952597.1.
- ADP-L-glycero-D-manno-heptose + Glucosyl-heptosyl-heptosyl-kdo2-lipidA (glucosediamine) → ADP + H+ + Heptosyl-glucosyl-heptosyl-heptosyl-kdo2-lipidA (glucosediamine) in the cytosol. Heptosyltransferase (LPS core synthesis) (glucosediamine) (heptosyl-(1->3Hep2)-glucosyl-(1->4Hep1)-heptosyl-(1->3)-heptosyl-(1->5)-kdo2-lipidA), no gene assigned.
- ATP [cytosol] + H2O [cytosol] + Heptosyl-glucosyl-heptosyl-heptosyl-kdo2-lipidA (glucosediamine) [cytosol] → ADP [cytosol] + H+ [cytosol] + Phosphate [cytosol] + Heptosyl-glucosyl-heptosyl-heptosyl-kdo2-lipidA (glucosediamine) [periplasm]. Geobacter metallireucens modelified lipid A transport via ABC system (periplasm), encoded by WP_057951836.1.
- Undecaprenyl phosphate-4-amino-4-deoxy-L-arabinose + Heptosyl-glucosyl-heptosyl-heptosyl-kdo2-lipidA (glucosediamine) → Undecaprenyl phosphate + 4-Amino-4-deoxy-L-arabinose modified core oligosaccharide lipid A (G. metallireducens, variant 2) in the periplasm. 4-amino-4-deoxy-L-arabinotransferase (LPS lipid A modification, periplasmic face of membrane)), encoded by WP_057953248.1.
- ATP [cytosol] + H2O [cytosol] + 4-Amino-4-deoxy-L-arabinose modified core oligosaccharide lipid A (G. metallireducens, variant 2) [periplasm] → ADP [cytosol] + H+ [cytosol] + Phosphate [cytosol] + 4-Amino-4-deoxy-L-arabinose modified core oligosaccharide lipid A (G. metallireducens, variant 2) [extracellular space]. G. metallireducens core lipid A transport via ABC system (periplasm to extracellular), no gene assigned.
- Undecaprenyl phosphate [periplasm] → Undecaprenyl phosphate [cytosol]. Undecaprenyl phosphate transport (cytoplasm to periplasm), no gene assigned.
- Undecaprenyl phosphate + Uridine 5''-diphospho-{beta}-4-deoxy-4-formamido-L-arabinose → Undecaprenyl phosphate-4-amino-4-formyl-L-arabinose + UDP in the cytosol. Undecaprenyl phosphate-L-Ara4FN transferase, encoded by WP_057952136.1 or WP_057952493.1.
- H2O + Undecaprenyl phosphate-4-amino-4-formyl-L-arabinose → Formate + Undecaprenyl phosphate-4-amino-4-deoxy-L-arabinose in the cytosol. Undecaprenyl phosphate-L-Ara4FN formylase, no gene assigned.
- Undecaprenyl phosphate-4-amino-4-deoxy-L-arabinose [cytosol] → Undecaprenyl phosphate-4-amino-4-deoxy-L-arabinose [periplasm]. Transport (cytoplasm to periplasm), no gene assigned.
- Undecaprenyl phosphate-4-amino-4-deoxy-L-arabinose + Heptosyl-glucosyl-heptosyl-heptosyl-kdo2-lipidA → Undecaprenyl phosphate + 4-Amino-4-deoxy-L-arabinose modified core oligosaccharide lipid A (G. metallireducens, variant 1) in the periplasm. 4-amino-4-deoxy-L-arabinotransferase (LPS lipid A modification, periplasmic face of membrane)), encoded by WP_057953248.1.
- ATP [cytosol] + H2O [cytosol] + 4-Amino-4-deoxy-L-arabinose modified core oligosaccharide lipid A (G. metallireducens, variant 1) [periplasm] → ADP [cytosol] + H+ [cytosol] + Phosphate [cytosol] + 4-Amino-4-deoxy-L-arabinose modified core oligosaccharide lipid A (G. metallireducens, variant 1) [extracellular space]. G. metallireducens core lipid A transport via ABC system (periplasm to extracellular), no gene assigned.
- H2O + UDP-2,3-bis(3-hydroxytetradecanoyl)glucosediamine → 2 H+ + UMP + 2,3-Bis(3-hydroxytetradecanoyl)-beta-D-glucosediamine 1-phosphate in the cytosol. UDP-N-2,N-3-di-(3-hydroxyacyl)glucosediamine pyrophosphatase, encoded by WP_057952460.1.
- H2O + UDP-3-O-(3-hydroxytetradecanoyl)-N-acetylglucosamine → Acetate + UDP-3-O-(3-hydroxytetradecanoyl)-D-glucosamine in the cytosol. UDP-3-O-acetylglucosamine deacetylase (EC 3.5.1.108), encoded by WP_057953431.1.
- (R)-3-Hydroxytetradecanoyl-[acyl-carrier protein] + UDP-3-O-(3-hydroxytetradecanoyl)-D-glucosamine → Acyl carrier protein + H+ + UDP-2,3-bis(3-hydroxytetradecanoyl)glucosamine in the cytosol. UDP-3-O-(3-hydroxymyristoyl)glucosamine acyltransferase (EC 2.3.1.191), encoded by WP_057954868.1.
- 2,3-Bis(3-hydroxytetradecanoyl)-beta-D-glucosaminyl 1-phosphate + UDP-2,3-bis(3-hydroxytetradecanoyl)glucosamine → H+ + Lipid A Disaccharide + UDP in the cytosol. Lipid A disaccaride synthase (EC 2.4.1.182), encoded by WP_057954225.1.
- ATP + Lipid A Disaccharide → ADP + H+ + 2,3,2'3'-Tetrakis(beta-hydroxymyristoyl)-D-glucosaminyl-1,6-beta-D-glucosamine 1,4'-bisphosphate in the cytosol. Tetraacyldisaccharide 4'kinase (EC 2.7.1.130), encoded by WP_057953526.1.
- H2O + UDP-2,3-bis(3-hydroxytetradecanoyl)glucosamine → 2 H+ + 2,3-Bis(3-hydroxytetradecanoyl)-beta-D-glucosaminyl 1-phosphate + UMP in the cytosol. UDP-sugar hydrolase (EC 3.6.1.54), encoded by WP_057952460.1.
- KDO(2)-lipid IV(A) with laurate + Myristoyl-ACP (n-C14:0ACP) → Acyl carrier protein + KDO(2)-lipid (A) in the cytosol. Endotoxin Synthesis (myristoyl transferase) (EC 2.3.1.243), no gene assigned.
- ADP-L-glycero-D-manno-heptose + KDO(2)-lipid (A) → ADP + H+ + Heptosyl-kdo2-lipidA in the cytosol. Heptosyltransferase I (LPS core synthesis) (EC 2.4), encoded by WP_057952720.1.
- ADP-L-glycero-D-manno-heptose + Heptosyl-kdo2-lipidA → ADP + H+ + Heptosyl-heptosyl-kdo2-lipidA in the cytosol. Heptosyltransferase II (LPS core synthesis) (EC 2), encoded by WP_057952720.1.
- Heptosyl-heptosyl-kdo2-lipidA + UDPglucose → H+ + UDP + Glucosyl-heptosyl-heptosyl-kdo2-lipidA in the cytosol. Glucosyltransferase (LPS core synthesis) (glucosyl-(1->4Hep1)-heptosyl-(1->3)-heptosyl-(1->5)-kdo2-lipidA), encoded by WP_057952597.1.
- ADP-L-glycero-D-manno-heptose + Glucosyl-heptosyl-heptosyl-kdo2-lipidA → ADP + H+ + Heptosyl-glucosyl-heptosyl-heptosyl-kdo2-lipidA in the cytosol. Heptosyltransferase (LPS core synthesis) (heptosyl-(1->3Hep2)-glucosyl-(1->4Hep1)-heptosyl-(1->3)-heptosyl-(1->5)-kdo2-lipidA), no gene assigned.
- ATP [cytosol] + H2O [cytosol] + Heptosyl-glucosyl-heptosyl-heptosyl-kdo2-lipidA [cytosol] → ADP [cytosol] + H+ [cytosol] + Phosphate [cytosol] + Heptosyl-glucosyl-heptosyl-heptosyl-kdo2-lipidA [periplasm]. Geobacter metallireucens modelified lipid A transport via ABC system (periplasm), encoded by WP_057951836.1.
- ATP [cytosol] + H2O [cytosol] + KDO(2)-lipid (A) [cytosol] → ADP [cytosol] + H+ [cytosol] + Phosphate [cytosol] + KDO(2)-lipid (A) [periplasm]. Lipid A transport via ABC system (periplasm), encoded by WP_057951836.1.
- ATP [cytosol] + H2O [cytosol] + KDO(2)-lipid (A) [periplasm] → ADP [cytosol] + H+ [cytosol] + Phosphate [cytosol] + KDO(2)-lipid (A) [extracellular space]. Lipid A transport via ABC system (periplasm to extracellular), no gene assigned.
- Cis-hexadec-9-enoyl-[acyl-carrier protein] (n-C16:1) + KDO(2)-lipid IV(A) → Acyl carrier protein + KDO(2)-lipid IV(A) with palmitoleoyl in the cytosol. Endotoxin Synthesis (palmitoleoyl ACP), encoded by WP_057951910.1.
- KDO(2)-lipid IV(A) with palmitoleoyl + Myristoyl-ACP (n-C14:0ACP) → Acyl carrier protein + Cold adapted KDO(2)-lipid (A) in the cytosol. Endotoxin Synthesis (myristoyl transferase), no gene assigned.
- ATP [cytosol] + H2O [cytosol] + Cold adapted KDO(2)-lipid (A) [cytosol] → ADP [cytosol] + H+ [cytosol] + Phosphate [cytosol] + Cold adapted KDO(2)-lipid (A) [periplasm]. Lipid (cold) A transport via ABC system (periplasm), encoded by WP_057951836.1.
- Cold adapted KDO(2)-lipid (A) [periplasm] → Cold adapted KDO(2)-lipid (A) [extracellular space]. Cold lipid A transport via vector (periplasm to extracellular), no gene assigned.
- Sedoheptulose 7-phosphate → D-Glycero-D-manno-heptose 7-phosphate in the cytosol. Sedoheptulose 7-phosphate isomerase (EC 5.3.1.28), encoded by WP_057952723.1.
- ATP + D-Glycero-D-manno-heptose 7-phosphate → ADP + D-Glycero-D-manno-heptose 1,7-bisphosphate + H+ in the cytosol. D-glycero-D-manno-heptose 7-phosphate kinase, encoded by WP_057953163.1 or WP_057953305.1 or WP_057953410.1.
- D-Glycero-D-manno-heptose 1,7-bisphosphate + H2O → D-Glycero-D-manno-heptose 1-phosphate + Phosphate in the cytosol. D-glycero-D-manno-heptose 1,7-bisphosphate phosphatase, encoded by WP_057952214.1.
- ATP + D-Glycero-D-manno-heptose 1-phosphate + H+ → ADP-D-glycero-D-manno-heptose + Diphosphate in the cytosol. D-glycero-D-manno-hepose 1-phosphate adenyltransferase (EC 2.7.7.70), encoded by WP_057953163.1 or WP_057953305.1 or WP_057953410.1.
- ADP-D-glycero-D-manno-heptose → ADP-L-glycero-D-manno-heptose in the cytosol. ADP-D-glycero-D-manno-heptose epimerase (EC 5.1.3.20), encoded by WP_057954117.1.
- NAD+ + UDP-N-acetyl-D-glucosamine ⇌ H+ + NADH + UDP-2-acetamido-2-deoxy-alpha-D-ribo-hexopyranos-3-ulose in the cytosol. UDP-N-acetylglucosamine 3-dehydrogenase, NAD-dependent, no gene assigned.
- L-Glutamate + UDP-2-acetamido-2-deoxy-alpha-D-ribo-hexopyranos-3-ulose ⇌ 2-Oxoglutarate + UDP-2-N-acetylglucose-2,3-diamine in the cytosol. UDP-2-acetamido-2-deoxy-alpha-D-ribo-hexopyranos-3-ulose 3-aminotransferase, encoded by WP_057952733.1.
- L-Glutamate + UDP-4-keto-pyranose ⇌ 2-Oxoglutarate + Uridine 5''-diphospho-{beta}-4-deoxy-4-amino-L-arabinose in the cytosol. UDP-4''-ketopentose:UDP-4-amino-4-deoxy-L-arabinose aminotransferase (EC 2.6.1.87), encoded by WP_057951798.1 or WP_057953190.1 or WP_057953192.1.
- 10-Formyltetrahydrofolate + Uridine 5''-diphospho-{beta}-4-deoxy-4-amino-L-arabinose → H+ + 5,6,7,8-Tetrahydrofolate + Uridine 5''-diphospho-{beta}-4-deoxy-4-formamido-L-arabinose in the cytosol. UDP-L-Ara4N formyltransferase (EC 2.1.2.13), encoded by WP_057953050.1.
- NAD+ + UDP-D-glucuronate → CO2 + NADH + UDP-4-keto-pyranose in the cytosol. UDP-glucuronate C-4'' decarboxylase (EC 1.1.1.305), encoded by WP_057953050.1.

Genes: WP_057954117.1, WP_057951910.1, WP_057952597.1, WP_057951836.1, WP_057953163.1, WP_057953305.1, WP_057953410.1, WP_057952214.1, WP_057952720.1, WP_057953426.1, WP_057951861.1, WP_057954749.1, WP_057953248.1, WP_057954225.1, WP_057952776.1, WP_057952723.1, WP_057953526.1, WP_057954868.1, WP_057952733.1, WP_057954881.1, WP_057953439.1, WP_057953050.1, WP_057951798.1, WP_057953190.1, WP_057953192.1, WP_057953431.1, WP_057952136.1, WP_057952493.1, WP_057952460.1

Subsystem: Lipopolysaccharide Biosynthesis / Recycling